Pyrimidine catabolism in Collinsella aerofaciens ERR2230156
Subsystem of AGORA2 Collinsella aerofaciens ERR2230156, a genome-scale metabolic model of Collinsella aerofaciens ERR2230156, version 2.01. It holds 5 reactions and 4 genes.

1. DCMP Deaminase (DCMPDA), EC 3.5.4.12
   dCMP + H2O + H+ <-> dUMP + Ammonium  (cytosol)
   Genes: ERR2230156.contigs.RAST.CDS.1129
   Rhea 22927; KEGG R01663; MetaNetX MNXR97185

2. Dihydropyrimidinase (5, 6-Dihydrouracil) (DHPM1), EC 3.5.2.2
   5,6-dihydrouracil + H2O -> N-carbamoyl-beta-alaninate + H+  (cytosol)
   Genes: ERR2230156.contigs.RAST.CDS.527
   Rhea 16124; KEGG R02269; MetaNetX MNXR97432

3. Dihydropyrimidinase (Dihydrothymine) (DHPM2), EC 3.5.2.2
   5,6-dihydrothymine + H2O -> 3-Ureidoisobutyrate + H+  (cytosol)
   Genes: ERR2230156.contigs.RAST.CDS.527
   MetaNetX MNXR97433

4. DUTP Diphosphatase (DUTPDP), EC 3.6.1.-, 3.6.1.23, 3.6.1.9
   dUTP + H2O -> dUMP + H+ + Diphosphate  (cytosol)
   Genes: ERR2230156.contigs.RAST.CDS.1743
   Rhea 10251; KEGG R02100; MetaNetX MNXR97822

5. P1,P4-Bis(5-nucleosyl)-tetraphosphate nucleotidohydrolase (UP4GH), EC 3.6.1.17
   H2O + P1,P4-Bis(5-uridyl) tetraphosphate; UppppU <-> 2 H+ + UMP + UTP  (cytosol)
   Genes: ERR2230156.contigs.RAST.CDS.444
   MetaNetX MNXR73713

Genes: ERR2230156.contigs.RAST.CDS.1129, ERR2230156.contigs.RAST.CDS.527, ERR2230156.contigs.RAST.CDS.1743, ERR2230156.contigs.RAST.CDS.444